Organism: Saccharothrix saharensis. Proteins placed by automatic annotation (unreviewed entries).

Sub-pathway: cob(II)yrinate a,c-diamide from precorrin-2 (aerobic route)
Step 9 of 10: hydrogenobyrinic acid a,c-diamide synthase (glutamine-hydrolyzing) (EC 6.3.5.9). Genes: cobB (FHX81_5875, A0A543JKT1)
  hydrogenobyrinate + 2 L-glutamine + 2 ATP + 2 H2O = hydrogenobyrinate a,c-diamide + 2 L-glutamate + 2 ADP + 2 phosphate + 2 H(+) [RHEA:12544]

Sub-pathway: cob(II)yrinate a,c-diamide from sirohydrochlorin (anaerobic route)
Step 6 of 10: cobalt-precorrin-5B (C(1))-methyltransferase (EC 2.1.1.195). Genes: cbiD (FHX81_1847, A0A543J9P2)
  Co-precorrin-5B + S-adenosyl-L-methionine = Co-precorrin-6A + S-adenosyl-L-homocysteine [RHEA:26285]

Sub-pathway: adenosylcobalamin from cob(II)yrinate a,c-diamide
Step 2 of 7: corrinoid adenosyltransferase (EC 2.5.1.17). Genes: FHX81_5501 (A0A543JJQ9)
  2 cob(II)alamin + reduced [electron-transfer flavoprotein] + 2 ATP = 2 adenosylcob(III)alamin + 2 triphosphate + oxidized [electron-transfer flavoprotein] + 3 H(+) [RHEA:28671]
  2 cob(II)yrinate a,c diamide + reduced [electron-transfer flavoprotein] + 2 ATP = 2 adenosylcob(III)yrinate a,c-diamide + 2 triphosphate + oxidized [electron-transfer flavoprotein] + 3 H(+) [RHEA:11528]
Step 5 of 7: adenosylcobinamide-phosphate guanylyltransferase (EC 2.7.7.62); adenosylcobinamide kinase (EC 2.7.1.156). Genes: FHX81_2697 (A0A543JBY2)
  adenosylcob(III)inamide phosphate + GTP + H(+) = adenosylcob(III)inamide-GDP + diphosphate [RHEA:22712]
  adenosylcob(III)inamide + GTP = adenosylcob(III)inamide phosphate + GDP + H(+) [RHEA:15765]
  adenosylcob(III)inamide + ATP = adenosylcob(III)inamide phosphate + ADP + H(+) [RHEA:15769]
Step 7 of 7: adenosylcobinamide-GDP ribazoletransferase (EC 2.7.8.26). Genes: cobS (FHX81_2699, A0A543JC32)
  alpha-ribazole 5'-phosphate + adenosylcob(III)inamide-GDP = adenosylcob(III)alamin 5'-phosphate + GMP + H(+) [RHEA:23560]
  alpha-ribazole + adenosylcob(III)inamide-GDP = adenosylcob(III)alamin + GMP + H(+) [RHEA:16049]

Not placed at a step:
Other members. Genes: FHX81_1849 (A0A543J9N3), FHX81_1848 (A0A543J9N4), FHX81_1844 (A0A543J9N5), FHX81_1846 (A0A543J9N6), FHX81_1845 (A0A543J9P1), cobD (FHX81_3345, A0A543JDQ2), FHX81_5876 (A0A543JKX7), cobQ (FHX81_5841, A0A543JL03)

Pathway: adenosylcobalamin biosynthesis (cofactor biosynthesis) in Saccharothrix saharensis.
